L-histidine degradation into L-glutamate in Massilia yuzhufengensis

Class: Amino-acid degradation. Proteins placed by automatic annotation (unreviewed entries).

Sub-pathway: N-formimidoyl-L-glutamate from L-histidine
Step 1 of 3: histidine ammonia-lyase (EC 4.3.1.3). Genes: hutH (SAMN05216204_13541, A0A1I1UU59)
  L-histidine = trans-urocanate + NH4(+) [RHEA:21232]
Step 2 of 3: urocanate hydratase (EC 4.2.1.49). Genes: hutU (SAMN05216204_13540, A0A1I1UXA7)
  4-imidazolone-5-propanoate = trans-urocanate + H2O [RHEA:13101]
Step 3 of 3: imidazolonepropionase (EC 3.5.2.7). Genes: hutI (SAMN05216204_13545, A0A1I1UV02)
  4-imidazolone-5-propanoate + H2O = N-formimidoyl-L-glutamate [RHEA:23660]
